IMP biosynthesis via de novo pathway in Massilia arenae

Class: Purine metabolism. Proteins placed by automatic annotation (unreviewed entries).

Sub-pathway: IMP from 5-formamido-1-(5-phospho-D-ribosyl)imidazole-4-carboxamide
Step 1 of 1: IMP cyclohydrolase (EC 3.5.4.10); phosphoribosylaminoimidazolecarboxamide formyltransferase (EC 2.1.2.3). Genes: purH (FVD38_25485, A0A5C7G140)
  IMP + H2O = 5-formamido-1-(5-phospho-D-ribosyl)imidazole-4-carboxamide [RHEA:18445]
  (6R)-10-formyltetrahydrofolate + 5-amino-1-(5-phospho-beta-D-ribosyl)imidazole-4-carboxamide = 5-formamido-1-(5-phospho-D-ribosyl)imidazole-4-carboxamide + (6S)-5,6,7,8-tetrahydrofolate [RHEA:22192]

Sub-pathway: N(1)-(5-phospho-D-ribosyl)glycinamide from 5-phospho-alpha-D-ribose 1-diphosphate
Step 1 of 2: amidophosphoribosyltransferase (EC 2.4.2.14). Genes: purF (FVD38_24150, A0A5C7G0A2)
  5-phospho-beta-D-ribosylamine + L-glutamate + diphosphate = 5-phospho-alpha-D-ribose 1-diphosphate + L-glutamine + H2O [RHEA:14905]
Step 2 of 2: phosphoribosylamine--glycine ligase (EC 6.3.4.13). Genes: purD (FVD38_18525, A0A5C7FQ89)
  5-phospho-beta-D-ribosylamine + glycine + ATP = N(1)-(5-phospho-beta-D-ribosyl)glycinamide + ADP + phosphate + H(+) [RHEA:17453]

Sub-pathway: N(2)-formyl-N(1)-(5-phospho-D-ribosyl)glycinamide from N(1)-(5-phospho-D-ribosyl)glycinamide (10-formyl THF route)
Step 1 of 1: phosphoribosylglycinamide formyltransferase 1 (EC 2.1.2.2). Genes: purN (FVD38_19490, A0A5C7G2P9)
  N(1)-(5-phospho-beta-D-ribosyl)glycinamide + (6R)-10-formyltetrahydrofolate = N(2)-formyl-N(1)-(5-phospho-beta-D-ribosyl)glycinamide + (6S)-5,6,7,8-tetrahydrofolate + H(+) [RHEA:15053]

Sub-pathway: N(2)-formyl-N(1)-(5-phospho-D-ribosyl)glycinamide from N(1)-(5-phospho-D-ribosyl)glycinamide (formate route)
Step 1 of 1: phosphoribosylglycinamide formyltransferase 2 (EC 6.3.1.21). Genes: purT (FVD38_00625, A0A5C7G8B3)
  N(1)-(5-phospho-beta-D-ribosyl)glycinamide + formate + ATP = N(2)-formyl-N(1)-(5-phospho-beta-D-ribosyl)glycinamide + ADP + phosphate + H(+) [RHEA:24829]

Sub-pathway: 5-amino-1-(5-phospho-D-ribosyl)imidazole from N(2)-formyl-N(1)-(5-phospho-D-ribosyl)glycinamide
Step 1 of 2: phosphoribosylformylglycinamidine synthase (EC 6.3.5.3). Genes: purL (FVD38_08055, A0A5C7G4K0)
  N(2)-formyl-N(1)-(5-phospho-beta-D-ribosyl)glycinamide + L-glutamine + ATP + H2O = 2-formamido-N(1)-(5-O-phospho-beta-D-ribosyl)acetamidine + L-glutamate + ADP + phosphate + H(+) [RHEA:17129]
Step 2 of 2: phosphoribosylformylglycinamidine cyclo-ligase (EC 6.3.3.1). Genes: purM (FVD38_15340, A0A5C7FTX3)
  2-formamido-N(1)-(5-O-phospho-beta-D-ribosyl)acetamidine + ATP = 5-amino-1-(5-phospho-beta-D-ribosyl)imidazole + ADP + phosphate + H(+) [RHEA:23032]

Sub-pathway: 5-amino-1-(5-phospho-D-ribosyl)imidazole-4-carboxylate from 5-amino-1-(5-phospho-D-ribosyl)imidazole (N5-CAIR route)
Step 1 of 2: 5-(carboxyamino)imidazole ribonucleotide synthase (EC 6.3.4.18). Genes: purK (FVD38_15195, A0A5C7G2M0)
  5-amino-1-(5-phospho-beta-D-ribosyl)imidazole + hydrogencarbonate + ATP = 5-carboxyamino-1-(5-phospho-D-ribosyl)imidazole + ADP + phosphate + 2 H(+) [RHEA:19317]
Step 2 of 2: 5-(carboxyamino)imidazole ribonucleotide mutase (EC 5.4.99.18). Genes: purE (FVD38_15200, A0A5C7FV55)
  5-carboxyamino-1-(5-phospho-D-ribosyl)imidazole + H(+) = 5-amino-1-(5-phospho-D-ribosyl)imidazole-4-carboxylate [RHEA:13193]

Sub-pathway: 5-amino-1-(5-phospho-D-ribosyl)imidazole-4-carboxamide from 5-amino-1-(5-phospho-D-ribosyl)imidazole-4-carboxylate
Step 1 of 2: phosphoribosylaminoimidazolesuccinocarboxamide synthase (EC 6.3.2.6). Genes: purC (FVD38_15205, A0A5C7FRK3)
  5-amino-1-(5-phospho-D-ribosyl)imidazole-4-carboxylate + L-aspartate + ATP = (2S)-2-[5-amino-1-(5-phospho-beta-D-ribosyl)imidazole-4-carboxamido]succinate + ADP + phosphate + 2 H(+) [RHEA:22628]
Step 2 of 2: adenylosuccinate lyase (EC 4.3.2.2). Genes: purB (FVD38_15860, A0A5C7FVA6)
  (2S)-2-[5-amino-1-(5-phospho-beta-D-ribosyl)imidazole-4-carboxamido]succinate = 5-amino-1-(5-phospho-beta-D-ribosyl)imidazole-4-carboxamide + fumarate [RHEA:23920]
  N(6)-(1,2-dicarboxyethyl)-AMP = fumarate + AMP [RHEA:16853]

Sub-pathway: formate from 10-formyl-5,6,7,8-tetrahydrofolate
Step 1 of 1: formyltetrahydrofolate deformylase (EC 3.5.1.10). Genes: purU (FVD38_14730, A0A5C7G0U3)
  (6R)-10-formyltetrahydrofolate + H2O = (6S)-5,6,7,8-tetrahydrofolate + formate + H(+) [RHEA:19833]
